Pathway: Type I diabetes mellitus - Saimiri boliviensis boliviensis (Bolivian squirrel monkey)
KEGG pathway sbq04940
Organism: Saimiri boliviensis boliviensis (Bolivian squirrel monkey) (Eukaryotes > Animals > Mammals > Primates)
Genes are placed on KEGG's reference pathway by orthology. The organism may not use every step.
Class: Human Diseases > Endocrine and metabolic disease

[Interactions and regulation (reference wiring, genes placed by orthology)]
- CD80/CD86 activates CD28.
- 101034208 [MHC2] group (101034208 [MHC2], 101034517 [MHC2], 101038711 [MHC2], 101039220 [MHC2], 101039757 [MHC2], 101040088 [MHC2], 101041326 [MHC2], 101041640 [MHC2], 101052651 [MHC2], 101052879 [MHC2], 101052977 [MHC2], 101053201 [MHC2], 101053828 [MHC2], 101054155 [MHC2], 101054478 [MHC2], 104650606 [MHC2]) activates 101031681 [TRBV].
- 101032412 [MHC1] group (101032412 [MHC1], 101033054 [MHC1], 101040568 [MHC1], 101040674 [MHC1], 101040877 [MHC1], 101041111 [MHC1], 101042893 [MHC1], 101043856 [MHC1], 101044935 [MHC1], 101046108 [MHC1], 101050220 [MHC1], 101050865 [MHC1], 104650390 [MHC1], 104650398 [MHC1]) activates 101031681 [TRBV].
- FASLG activates FAS.

[Genes]
- CPE (101051920): carboxypeptidase E [K01294; EC 3.4.17.10]
- GZMB (101039443): granzyme B [K01353; EC 3.4.21.79]
- GAD2 (101034327): glutamate decarboxylase 2 [K01580; EC 4.1.1.15]
- GAD1 (101053050): glutamate decarboxylase 1 [K01580; EC 4.1.1.15]
- TNF (101031357): tumor necrosis factor isoform X2 [K03156]
- HSPD1 (101040219): 60 kDa heat shock protein, mitochondrial [K04077; EC 5.6.1.7]
- IL1A (101033360): interleukin-1 alpha [K04383]
- FASLG (101035660): tumor necrosis factor ligand superfamily member 6 isoform X1 [K04389]
- FAS (101035635): tumor necrosis factor receptor superfamily member 6 [K04390]
- IL1B (101033664): interleukin-1 beta [K04519]
- INS (101038116): insulin [K04526]
- IFNG (101033464): interferon gamma [K04687]
- IL12A (101044358): interleukin-12 subunit alpha [K05406]
- CD80 (101027898): T-lymphocyte activation antigen CD80 [K05412]
- CD86 (101043934): T-lymphocyte activation antigen CD86 isoform X1 [K05413]
- IL12B (101049311): interleukin-12 subunit beta [K05425]
- IL2 (101028427): interleukin-2 [K05429]
- LTA (101032617): lymphotoxin-alpha [K05468]
- CD28 (101043195): T-cell-specific surface glycoprotein CD28 isoform X1 [K06470]
- 101032412: patr class I histocompatibility antigen, A-126 alpha chain-like isoform X1 [K06751]
- 101033054: class I histocompatibility antigen, Gogo-B*0103 alpha chain-like [K06751]
- 101040568: patr class I histocompatibility antigen, A-126 alpha chain-like isoform X1 [K06751]
- 101040674: patr class I histocompatibility antigen, A-2 alpha chain-like [K06751]
- 101040877: class I histocompatibility antigen, Gogo-C*0202 alpha chain-like isoform X1 [K06751]
- 101041111: patr class I histocompatibility antigen, A-2 alpha chain-like [K06751]
- 101042893: LOW QUALITY PROTEIN: saoe class I histocompatibility antigen, A alpha chain-like [K06751]
- 101043856: patr class I histocompatibility antigen, A-2 alpha chain-like [K06751]
- 101044935: LOW QUALITY PROTEIN: popy class I histocompatibility antigen, alpha chain E [K06751]
- 101046108: HLA class I histocompatibility antigen, B-27 alpha chain-like [K06751]
- 101050220: LOW QUALITY PROTEIN: saoe class I histocompatibility antigen, A alpha chain-like [K06751]
- 101050865: patr class I histocompatibility antigen, A-2 alpha chain-like [K06751]
- 104650390: class I histocompatibility antigen, B alpha chain-like [K06751]
- 104650398: putative HLA class I histocompatibility antigen, alpha chain H [K06751]
- 101034208: HLA class II histocompatibility antigen, DRB1-9 beta chain-like [K06752]
- 101034517: HLA class II histocompatibility antigen, DRB1-4 beta chain-like isoform X1 [K06752]
- 101038711: HLA class II histocompatibility antigen, DM beta chain isoform X1 [K06752]
- 101039220: HLA class II histocompatibility antigen, DP beta 1 chain [K06752]
- 101039757: HLA class II histocompatibility antigen, DO alpha chain [K06752]
- 101040088: HLA class II histocompatibility antigen, DP alpha 1 chain isoform X1 [K06752]
- 101041326: HLA class II histocompatibility antigen, DRB1-4 beta chain-like [K06752]
- 101041640: mamu class II histocompatibility antigen, DR alpha chain [K06752]
- 101052651: HLA class II histocompatibility antigen, DQ beta 2 chain-like [K06752]
- 101052879: HLA class II histocompatibility antigen, DRB1-4 beta chain-like [K06752]
- 101052977: H-2 class II histocompatibility antigen, E-S beta chain-like [K06752]
- 101053201: HLA class II histocompatibility antigen, DQ beta 1 chain isoform X4 [K06752]
- 101053828: HLA class II histocompatibility antigen, DQ beta 1 chain-like isoform X2 [K06752]
- 101054155: HLA class II histocompatibility antigen, DQ alpha 1 chain-like [K06752]
- 101054478: HLA class II histocompatibility antigen, DQ alpha 2 chain isoform X1 [K06752]
- 104650606: HLA class II histocompatibility antigen, DM alpha chain [K06752]
- PTPRN2 (101037465): receptor-type tyrosine-protein phosphatase N2 [K07817; EC 3.1.3.48]
- PTPRN (101049253): receptor-type tyrosine-protein phosphatase-like N isoform X2 [K07817; EC 3.1.3.48]
- PRF1 (101039918): perforin-1 [K07818]
- 101031681: uncharacterized protein LOC101031681 [K10785]
- ICA1 (101031828): islet cell auto antigen 1 [K19863]
